Glycine biosynthesis in Thiohalobacter thiocyanaticus

Class: Amino-acid biosynthesis. Proteins placed by automatic annotation (unreviewed entries).

Sub-pathway: glycine from L-serine
Step 1 of 1: glycine hydroxymethyltransferase (EC 2.1.2.1). Genes: glyA (FOKN1_1181, A0A1Z4VPM8), glyA (D6C00_03595, A0A426QHA9)
  (6R)-5,10-methylene-5,6,7,8-tetrahydrofolate + glycine + H2O = (6S)-5,6,7,8-tetrahydrofolate + L-serine [RHEA:15481]
